EMBL GEMs Brevundimonas abyssalis TAR 001: Aromatic Acid Breakdown
Organism: Brevundimonas abyssalis TAR 001
3 reactions and 2 genes.
The model file names no subsystems; reactions are grouped by the subsystem or pathway that their identifiers have in BiGG, VMH, KEGG or MetaCyc, so a group may be only a fragment of its pathway.

- H+ [periplasm] + 3 Hydroxyphenylacetic acid [periplasm] => H+ [cytosol] + 3 Hydroxyphenylacetic acid [cytosol]. HPA permease, encoded by WP_021696856.1.
- H+ + NADH + O2 + 3 Hydroxyphenylacetic acid => H2O + NAD+ + 3-4-Dihydroxyphenylacetate in the cytosol. HPA monooxygenase (EC 1.14.14.9), no gene assigned.
- Phenylacetic acid [extracellular space] <=> Phenylacetic acid [periplasm]. Phenylacetic acid transport via outer membrane porin, encoded by WP_021697304.1.

Genes: WP_021696856.1, WP_021697304.1